Oxidoreductases: acting on a sulfur group of donors (EC 1.8) in the metabolic network bigg_iJN746 of Pseudomonas putida (strain ATCC 47054 / DSM 6125 / CFBP 8728 / NCIMB 11950 / KT2440)

- Pyruvate dehydrogenase (dihydrolipoamide dehydrogenase) reversible (PDHcr): (R)-lipoamide + NADH + H(+) <=> (R)-dihydrolipoamide + NAD(+) [cytoplasm]. Genes: PP_5366 or PP_4187. EC 1.8.1.4
- Glutathione oxidoreductase (GTHOr): NADPH + H(+) + glutathione disulfide => NADP(+) + 2 glutathione [cytoplasm]. Genes: PP_3819. EC 1.8.1.7
- Metanesulfonate reductase NADPH2 (MSULR): 3 NADP(+) + methanethiol + 3 H2O <=> 3 NADPH + methanesulfonate + 4 H(+) [cytoplasm]. EC 1.8.2.2
- Sulfite reductase (NADPH2) (SULR): 3 NADPH + 4 H(+) + sulfite => hydrogen sulfide + 3 NADP(+) + 3 H2O [cytoplasm]. Genes: PP_2371 and PP_0860. EC 1.8.1.2
- Thioredoxin reductase (NADPH) (TRDR): [thioredoxin]-disulfide + NADPH => NADP(+) + Thioredoxin [cytoplasm]. Genes: PP_5069 or PP_0786. EC 1.8.1.9
- Adenosine 5'-phosphosulfate reductase; (APSR): adenosine 5'-phosphosulfate + Thioredoxin => [thioredoxin]-disulfide + AMP + sulfite [cytoplasm]. Genes: PP_2328. EC 1.8.4.10
- 2-oxoisovalerate dehydrogenase (acylating; 3-methyl-2-oxobutanoate) (OIVD2): CoA + NAD(+) + 3-methyl-2-oxobutanoate => 2-methylpropanoyl-CoA + NADH + CO2 [cytoplasm]. Genes: PP_4404 and PP_4403 and PP_4402 and PP_4401. EC 1.8.1.4, 1.2.4.4
- Pyruvate dehydrogenase (PDH): CoA + NAD(+) + pyruvate => acetyl-CoA + NADH + CO2 [cytoplasm]. Genes: (PP_5366 and PP_0339 and PP_0338) or (PP_4187 and PP_0339 and PP_0338). EC 1.8.1.4, 1.2.4.1, 2.3.1.12
